Streptomycin biosynthesis in Elizabethkingia meningoseptica
Subsystem of 238.47 (emmamglass/ProbioticsAndWomensHealth), a genome-scale metabolic model of Elizabethkingia meningoseptica. It holds 8 reactions and 16 genes.
The model file names no subsystems; reactions are grouped by the subsystem or pathway that their identifiers have in BiGG, VMH, KEGG or MetaCyc, so a group may be only a fragment of its pathway.
The model names genes by KEGG entries, such as eat:EAT1b_2794. These are probably homologs, not this organism's own genes.

reaction | equation | compartment | EC | gene rule | PMID
rxn28001_c: Myo-Inositol-1(Or 4)-Monophosphatase | Inositol 3-phosphate + H2O → Phosphate + L-Inositol | cytosol | 3.1.3.25 | eat:EAT1b_2794 | -
rxn00879_c: myo-Inositol:NAD+ 2-oxidoreductase | NAD + L-Inositol ⇌ 2-Inosose + NADH + H+ | cytosol | 1.1.1.18 | vte:BHY08_01340 | -
rxn33715_c: Dttp:Alpha-D-Glucose-1-Phosphate Thymidylyltransferase | Glucose-1-phosphate + TTP ⇌ PPi + dTDPglucose | cytosol | 2.7.7.24 | xyl:ET495_09035 or emg:BBD33_06935 or lkm:EFP84_12855 | -
rxn33182_c: Dtdp-Glucose 4,6-Dehydratase | dTDPglucose → H2O + dTDP-4-oxo-6-deoxy-D-glucose | cytosol | 4.2.1.46 | hma:rrnAC2178 or emg:BBD33_06925 | -
rxn02000_c: dTDP-4-dehydro-6-deoxy-D-glucose 3,5-epimerase | dTDP-4-oxo-6-deoxy-D-glucose ⇌ dTDP-4-oxo-L-rhamnose | cytosol | 5.1.3.13 | emg:BBD33_06920 or sti:Sthe_0980 | -
rxn32259_c: Dtdp-4-Dehydrorhamnose Reductase | NADPH + H+ + dTDP-4-oxo-L-rhamnose ⇌ dTDP-rhamnose + NADP | cytosol | 1.1.1.133 | emg:BBD33_03965 or emg:BBD33_02385 | -
rxn01593_c: ATP:streptomycin 6-phosphotransferase | Streptomycin + ATP ⇌ Streptomycin 6-phosphate + ADP + H+ | cytosol | 2.7.1.72 | cbd:CBUD_1665 | -
rxn34232_c: Hexokinase | ATP + D-Glucose ⇌ ADP + H+ + D-glucose-6-phosphate | cytosol | 2.7.1.1, 2.7.1.2 | emg:BBD33_04940 or emg:BBD33_01270 or emg:BBD33_08660 or myl:C3E77_01360 | -